RNA processing > organelle machinery > RNA modification > C-to-U RNA editing > PPR-type RNA editing factor activities > RNA editing factor (ECD1)
Panicum hallii, MapMan bin assignment (PLAZA 5.0)

Identifier: 16.11.3.3.4.55
Parent bin: RNA processing > organelle machinery > RNA modification > C-to-U RNA editing > PPR-type RNA editing factor activities

Genes assigned to this bin (1):
- Pahal.3G079400
